Organism: Davidia involucrata
Source: MapMan bin assignment (PLAZA 5.0)

Component GCN5/ADA4 (2):
Dinv22487, Dinv34561

Component ADA2 (4):
Dinv04405, Dinv15367, Dinv21285, Dinv32706

Component ADA3 (7):
Dinv42347 Dinv42560 Dinv11840 Dinv29475 Dinv09611 Dinv36794 Dinv42346

Component SGF29 (2):
Dinv25723 Dinv33423

MapMan bin: RNA biosynthesis > RNA polymerase II-dependent transcription > transcription co-activation > SAGA complex > HAT histone acetyltransferase module
Identifier: 15.3.4.3.1
Parent bin: RNA biosynthesis > RNA polymerase II-dependent transcription > transcription co-activation > SAGA complex
Child terms with annotated genes: RNA biosynthesis > RNA polymerase II-dependent transcription > transcription co-activation > SAGA complex > HAT histone acetyltransferase module > component GCN5/ADA4 (2); RNA biosynthesis > RNA polymerase II-dependent transcription > transcription co-activation > SAGA complex > HAT histone acetyltransferase module > component ADA2 (4); RNA biosynthesis > RNA polymerase II-dependent transcription > transcription co-activation > SAGA complex > HAT histone acetyltransferase module > component ADA3 (7); RNA biosynthesis > RNA polymerase II-dependent transcription > transcription co-activation > SAGA complex > HAT histone acetyltransferase module > component SGF29 (2)
